Chlorella Ohadii GEM (fayazsoleymani/c_ohadii_GEM): 1-butanol autotrophic biosynthesis (engineered)
Organism: Chlorella ohadii
4 reactions and 12 genes.
The model file names no subsystems; reactions are grouped by the subsystem or pathway that their identifiers have in BiGG, VMH, KEGG or MetaCyc, so a group may be only a fragment of its pathway.

1. phosphoglycerate kinase;3-phosphoglycerate kinase, EC 2.7.2.3
   ATP + 3-phospho-D-glycerate → 3-phospho-D-glyceroyl phosphate + ADP  (chloroplast)
   Genes: KAI7844575.1 or KAI7841103.1
   KEGG R01512

2. pyruvate dehydrogenase, EC 1.2.1.104
   CoA [cytoplasm] + NAD+ [cytoplasm] + pyruvate [cytoplasm] → pmet_PYRUVDEH-RXN [0]
   Genes: KAI7839906.1 and KAI7839908.1 and KAI7841585.1 and KAI7843060.1 and KAI7844732.1 and KAI7846180.1
   KEGG R00209

3. phosphoglycerate enolase;phosphopyruvate hydratase, EC 4.2.1.11
   phosphoenolpyruvate + H2O → 2-phospho-D-glycerate  (cytoplasm)
   Genes: KAI7836164.1
   KEGG R00658

4. 2,3-bisphosphoglycerate-independent phosphoglycerate mutase;2,3-bisphosphoglycerate-dependent phosphoglycerate mutase;cofactor-independent phosphoglycerate mutase, EC 5.4.2.12
   2-phospho-D-glycerate [cytoplasm] → pmet_3PGAREARR-RXN [0]
   Genes: KAI7842857.1 or KAI7837955.1 or KAI7845742.1
   KEGG R01518